Path2Models BMID000000140805: Chloroalkane and chloroalkene degradation
Organism: Serratia proteamaculans (strain 568)
7 reactions and 8 genes.
The model assigns no subsystems; reactions are grouped by the KEGG pathway of their KEGG reaction, so a group may be only a fragment of its pathway. Arrows are two-way because the pipeline did not curate directions.

1. R05237 (MNXR15975_i), EC 1.2.1.3
   H2O + trans-3-Chloroallyl aldehyde <-> 2 H(+) + 3-chloroacrylate  (intracellular)
   Genes: Spro_2410

2. R05238 (MNXR59811_i), EC 1.2.1.3
   H2O + cis-3-Chloroallyl aldehyde <-> 2 H(+) + cis-3-Chloroacrylic acid  (intracellular)
   Genes: Spro_2410

3. trans-3-Chloro-2-propene-1-ol:NAD+ oxidoreductase (MNXR15972_i), EC 1.1.1.1
   H(+) + NADH(2-) + trans-3-Chloroallyl aldehyde <-> 3-chloroprop-2-en-1-ol + NAD(+)  (intracellular)
   Genes: Spro_1557 or Spro_2403 or Spro_2704 or Spro_3658

4. cis-3-chloro-2-propene-1-ol:NAD+ oxidoreductase (MNXR15973_i), EC 1.1.1.1
   H(+) + NADH(2-) + cis-3-Chloroallyl aldehyde <-> cis-3-chloroprop-2-en-1-ol + NAD(+)  (intracellular)
   Genes: Spro_1557 or Spro_2403 or Spro_2704 or Spro_3658

5. Chloroacetaldehyde:NAD+ oxidoreductase (MNXR16009_i), EC 1.2.1.-, 1.2.1.3
   2 H(+) + NADH(2-) + chloroacetate <-> chloroacetaldehyde + H2O + NAD(+)  (intracellular)
   Genes: Spro_2410 or MetaCyc_GI55_3087_MONOMER

6. toluene dioxygenase (MNXR61047_i), EC 1.14.12.11
   4 H(+) + 3 Cl(-) + glyoxylate + NAD(+) <-> H(+) + NADH(2-) + trichloroethene + H2O + dioxygen  (intracellular)
   Genes: Spro_3963 or Spro_3969

7. toluene dioxygenase (MNXR61048_i), EC 1.14.12.11
   5 H(+) + 2 formate + 3 Cl(-) + NAD(+) <-> H(+) + NADH(2-) + trichloroethene + 2 H2O + dioxygen  (intracellular)
   Genes: Spro_3963 or Spro_3969